KTN1: predicted functional interactions
Reactome functional interaction network. Organism: Homo sapiens.

KTN1 has a predicted functional interaction (classifier score) with ATG16L1 (0.91), BCAP31 (0.88).